Glucosinolate biosynthesis in Amycolatopsis palatopharyngis
Subsystem of 187982.4 (emmamglass/ProbioticsAndWomensHealth), a genome-scale metabolic model of Amycolatopsis palatopharyngis. It holds 6 reactions and 1 gene.
The model file names no subsystems; reactions are grouped by the subsystem or pathway that their identifiers have in BiGG, VMH, KEGG or MetaCyc, so a group may be only a fragment of its pathway.
Identifiers like amd:AMED_1723 are KEGG genes, often of other species, which seem to stand in for this genome's matching genes.

1. 2-(2'-methylthio)ethylmalate hydroxymutase (rxn13975_c), EC 5.4.4.-
   2-(2'-Methylthio)ethylmalate <-> 3-(2'-Methylthio)ethylmalate  (cytosol)
   Genes: amd:AMED_1723

2. 2-(3'-methylthio)heptylmalate hydroxymutase (rxn14156_c), EC 5.4.4.-
   2-(7'-Methylthio)heptylmalate <-> 3-(7'-Methylthio)heptylmalate  (cytosol)
   Genes: amd:AMED_1723

3. 2-(3'-methylthio)butylmalate hydroxymutase (rxn14059_c), EC 5.4.4.-
   2-(4'-Methylthio)butylmalate <-> 3-(4'-Methylthio)butylmalate  (cytosol)
   Genes: amd:AMED_1723

4. 2-(3'-methylthio)pentylmalate hydroxymutase (rxn14278_c), EC 5.4.4.-
   2-(5'-Methylthio)pentylmalate <-> 3-(5'-Methylthio)pentylmalate  (cytosol)
   Genes: amd:AMED_1723

5. 2-(3'-methylthio)hexylmalate hydroxymutase (rxn13995_c), EC 5.4.4.-
   2-(6'-Methylthio)hexylmalate <-> 3-(6'-Methylthio)hexylmalate  (cytosol)
   Genes: amd:AMED_1723

6. 2-(3'-methylthio)propylmalate hydroxymutase (rxn14248_c), EC 5.4.4.-
   2-(3'-Methylthio)propylmalate <-> 3-(3'-Methylthio)propylmalate  (cytosol)
   Genes: amd:AMED_1723